Lysine biosynthesis - Staphylococcus ratti
KEGG pathway srai00300
Organism: Staphylococcus ratti (Prokaryotes > Bacteria > Bacilli > Staphylococcus)
Genes are placed on KEGG's reference pathway by orthology. The organism may not use every step.
Class: Metabolism > Amino acid metabolism

Lysine biosynthesis, acetyl-DAP pathway, aspartate => lysine (module M00525, partly present):
1. L-Aspartate => 4-Phospho-L-aspartate. ATP + L-Aspartate <=> ADP + 4-Phospho-L-aspartate (R00480, EC 2.7.2.4). Catalysed by aspartate kinase: LN051_06635.
2. 4-Phospho-L-aspartate => L-Aspartate 4-semialdehyde. L-Aspartate 4-semialdehyde + Orthophosphate + NADP+ <=> 4-Phospho-L-aspartate + NADPH + H+ (R02291, EC 1.2.1.11). Catalysed by aspartate-semialdehyde dehydrogenase: LN051_06370.
3. L-Aspartate 4-semialdehyde => (2S,4S)-4-Hydroxy-2,3,4,5-tetrahydrodipicolinate. L-Aspartate 4-semialdehyde + Pyruvate <=> (2S,4S)-4-Hydroxy-2,3,4,5-tetrahydrodipicolinate + H2O (R10147, EC 4.3.3.7). Catalysed by 4-hydroxy-tetrahydrodipicolinate synthase: dapA (LN051_06365).
4. (2S,4S)-4-Hydroxy-2,3,4,5-tetrahydrodipicolinate => 2,3,4,5-Tetrahydrodipicolinate. 2,3,4,5-Tetrahydrodipicolinate + NAD+ + H2O <=> (2S,4S)-4-Hydroxy-2,3,4,5-tetrahydrodipicolinate + NADH + H+ (R04198, EC 1.17.1.8). Catalysed by 4-hydroxy-tetrahydrodipicolinate reductase: dapB (LN051_06360). Alternatively: 2,3,4,5-Tetrahydrodipicolinate + NADP+ + H2O <=> (2S,4S)-4-Hydroxy-2,3,4,5-tetrahydrodipicolinate + NADPH + H+ (R04199, EC 1.17.1.8). Catalysed by 4-hydroxy-tetrahydrodipicolinate reductase: dapB.
5. 2,3,4,5-Tetrahydrodipicolinate => N-Acetyl-L-2-amino-6-oxopimelate. 2,3,4,5-Tetrahydrodipicolinate + Acetyl-CoA + H2O <=> N-Acetyl-L-2-amino-6-oxopimelate + CoA (R04364, EC 2.3.1.89). Catalysed by tetrahydrodipicolinate N-acetyltransferase: dapD (LN051_06355).
6. N-Acetyl-L-2-amino-6-oxopimelate => N6-Acetyl-LL-2,6-diaminoheptanedioate. N6-Acetyl-LL-2,6-diaminoheptanedioate + 2-Oxoglutarate <=> N-Acetyl-L-2-amino-6-oxopimelate + L-Glutamate (R04467, EC 2.6.1.-). Catalysed by aminotransferase: LN051_08005.
7. N6-Acetyl-LL-2,6-diaminoheptanedioate <=> LL-2,6-Diaminoheptanedioate. Reaction R02733. No gene is listed for this step.
8. LL-2,6-Diaminoheptanedioate <=> meso-2,6-Diaminoheptanedioate. Reaction R02735. No gene is listed for this step.
9. meso-2,6-Diaminoheptanedioate => L-Lysine. meso-2,6-Diaminoheptanedioate <=> L-Lysine + CO2 (R00451, EC 4.1.1.20). Catalysed by diaminopimelate decarboxylase: lysA (LN051_06340).

Further reactions:
- N-Succinyl-LL-2,6-diaminoheptanedioate => LL-2,6-Diaminoheptanedioate. N-Succinyl-LL-2,6-diaminoheptanedioate + H2O <=> Succinate + LL-2,6-Diaminoheptanedioate (R02734, EC 3.5.1.18). Catalysed by succinyl-diaminopimelate desuccinylase: pepV (LN051_04755).
- UDP-N-acetylmuramoyl-L-alanyl-gamma-D-glutamyl-meso-2,6-diaminopimelate => UDP-N-acetylmuramoyl-L-alanyl-D-glutamyl-6-carboxy-L-lysyl-D-alanyl-D-alanine. ATP + UDP-N-acetylmuramoyl-L-alanyl-gamma-D-glutamyl-meso-2,6-diaminopimelate + D-Alanyl-D-alanine <=> ADP + Orthophosphate + UDP-N-acetylmuramoyl-L-alanyl-D-glutamyl-6-carboxy-L-lysyl-D-alanyl-D-alanine (R04617, EC 6.3.2.10). Catalysed by UDP-N-acetylmuramoyl-tripeptide--D-alanyl-D-alanine ligase: LN051_03390.
- L-Homoserine <=> L-Aspartate 4-semialdehyde. L-Homoserine + NAD+ <=> L-Aspartate 4-semialdehyde + NADH + H+ (R01773, EC 1.1.1.3). Catalysed by homoserine dehydrogenase: LN051_06630.
- L-Homoserine <=> L-Aspartate 4-semialdehyde. L-Homoserine + NADP+ <=> L-Aspartate 4-semialdehyde + NADPH + H+ (R01775, EC 1.1.1.3). Catalysed by homoserine dehydrogenase: LN051_06630.
